A KEGG organism pathway
Organism: Streptomyces galilaeus (Prokaryotes > Bacteria > Actinomycetota > Streptomyces)
Genes are placed on KEGG's reference pathway by orthology. The organism may not use every step.

## Reactions
  1D-myo-Inositol 3-phosphate => myo-Inositol. 1D-myo-Inositol 3-phosphate + H2O <=> myo-Inositol + Orthophosphate (R01187, EC 3.1.3.25). Catalysed by myo-inositol-1(or 4)-monophosphatase: CP966_27425, CP966_29340.
  1-Phosphatidyl-D-myo-inositol => Inositol 1-phosphate. 1-Phosphatidyl-D-myo-inositol + H2O <=> Inositol 1-phosphate + 1,2-Diacyl-sn-glycerol (R03332, EC 3.1.4.3). Catalysed by phospholipase C: CP966_30705.
  Inositol 1-phosphate => myo-Inositol. Inositol 1-phosphate + H2O <=> myo-Inositol + Orthophosphate (R01185, EC 3.1.3.25). Catalysed by myo-inositol-1(or 4)-monophosphatase: CP966_27425, CP966_29340.
  myo-Inositol <=> 2,4,6/3,5-Pentahydroxycyclohexanone. myo-Inositol + NAD+ <=> 2,4,6/3,5-Pentahydroxycyclohexanone + NADH + H+ (R01183, EC 1.1.1.18). Catalysed by myo-inositol 2-dehydrogenase / D-chiro-inositol 1-dehydrogenase: CP966_29420, CP966_31425, CP966_01270.
  2,4,6/3,5-Pentahydroxycyclohexanone <=> 3D-3,5/4-Trihydroxycyclohexane-1,2-dione. 2,4,6/3,5-Pentahydroxycyclohexanone <=> 3D-3,5/4-Trihydroxycyclohexane-1,2-dione + H2O (R02782, EC 4.2.1.44). Catalysed by inosose dehydratase: CP966_12955.
  3D-3,5/4-Trihydroxycyclohexane-1,2-dione => 5-Deoxy-D-glucuronate. 3D-3,5/4-Trihydroxycyclohexane-1,2-dione + H2O <=> 5-Deoxy-D-glucuronate (R08603, EC 3.7.1.22). Catalysed by 3D-(3,5/4)-trihydroxycyclohexane-1,2-dione acylhydrolase (decyclizing): iolD (CP966_12935).
  5-Deoxy-D-glucuronate <=> 2-Deoxy-5-keto-D-gluconic acid (R08503, EC 5.3.1.30). Catalysed by 5-deoxy-glucuronate isomerase: iolB (CP966_12940).
  2-Deoxy-5-keto-D-gluconic acid => 2-Deoxy-5-keto-D-gluconic acid 6-phosphate. 2-Deoxy-5-keto-D-gluconic acid + ATP <=> 2-Deoxy-5-keto-D-gluconic acid 6-phosphate + ADP (R05661, EC 2.7.1.92). Catalysed by 5-dehydro-2-deoxygluconokinase: iolC (CP966_12950).
  3-Oxopropanoate => Acetyl-CoA. 3-Oxopropanoate + CoA + NAD+ <=> Acetyl-CoA + CO2 + NADH + H+ (R00705, EC 1.2.1.18, 1.2.1.27). Catalysed by malonate-semialdehyde dehydrogenase (acetylating) / methylmalonate-semialdehyde dehydrogenase: mmsA (CP966_12930).
  3-Oxopropanoate => Acetyl-CoA. 3-Oxopropanoate + CoA + NADP+ <=> Acetyl-CoA + CO2 + NADPH + H+ (R00706, EC 1.2.1.18). Catalysed by malonate-semialdehyde dehydrogenase (acetylating) / methylmalonate-semialdehyde dehydrogenase: mmsA.
  Glycerone phosphate => D-Glyceraldehyde 3-phosphate. D-Glyceraldehyde 3-phosphate <=> Glycerone phosphate (R01015, EC 5.3.1.1). Catalysed by triosephosphate isomerase (TIM): CP966_08425.
  1D-myo-Inositol 3-phosphate => 1-Phosphatidyl-1D-myo-inositol 3-phosphate. 1D-myo-Inositol 3-phosphate + CDP-diacylglycerol <=> 1-Phosphatidyl-1D-myo-inositol 3-phosphate + CMP (R13328, EC 2.7.8.-). Catalysed by phosphatidylinositol phosphate synthase: CP966_05980.
  myo-Inositol 4-phosphate => myo-Inositol. myo-Inositol 4-phosphate + H2O <=> myo-Inositol + Orthophosphate (R01186, EC 3.1.3.25). Catalysed by myo-inositol-1(or 4)-monophosphatase: CP966_27425, CP966_29340.
  Phytic acid => D-myo-Inositol 1,2,4,5,6-pentakisphosphate. Phytic acid + H2O <=> D-myo-Inositol 1,2,4,5,6-pentakisphosphate + Orthophosphate (R03371, EC 3.1.3.8). Catalysed by 3-phytase: CP966_34400.
  D-Glucose 6-phosphate <=> 1D-myo-Inositol 3-phosphate (R07324, EC 5.5.1.4). Catalysed by myo-inositol-1-phosphate synthase: CP966_18185, CP966_30180.
  1D-chiro-Inositol <=> 1-Keto-D-chiro-inositol. 1D-chiro-Inositol + NAD+ <=> 1-Keto-D-chiro-inositol + NADH + H+ (R09951, EC 1.1.1.369). Catalysed by myo-inositol 2-dehydrogenase / D-chiro-inositol 1-dehydrogenase: CP966_29420, CP966_31425, CP966_01270.

This pathway is Inositol phosphate metabolism - Streptomyces galilaeus.
KEGG pathway sgal00562
Class: Metabolism > Carbohydrate metabolism
